Organism: Didymella exigua CBS 183.55. Proteins placed by automatic annotation (unreviewed entries).

Other members. Genes: M421DRAFT_317088 (A0A6A5RWR7)

Pathway: iron-sulfur cluster biosynthesis (cofactor biosynthesis) in Didymella exigua CBS 183.55.
